Organism: Agromyces cerinus subsp. cerinus. Proteins placed by automatic annotation (unreviewed entries).

Sub-pathway: L-homocysteine from S-adenosyl-L-homocysteine
Step 1 of 1: adenosylhomocysteinase (EC 3.13.2.1). Genes: ahcY (SAMN05443544_0289, A0A1N6DJ52)
  S-adenosyl-L-homocysteine + H2O = L-homocysteine + adenosine [RHEA:21708]

Pathway: L-homocysteine biosynthesis (amino-acid biosynthesis) in Agromyces cerinus subsp. cerinus.
